L-methionine biosynthesis via de novo pathway in Manacus vitellinus

Class: Amino-acid biosynthesis. Proteins placed by automatic annotation (unreviewed entries).

Other members. Genes: N305_14715 (A0A093SG20)
